Polysaccharide Lyase family PL12
================================

CAZy family.
Mechanism: b-elimination
3D Structure Status: ( α / α ) 5 toroid + anti-parallel β-sheet

Activities (name, then the residues and bonds around the reacting bond, then the reactant):
EC 4.2.2.7: heparin lyase aLIdopA_2S 1,4 aDGlcpNS_6S 1,4 aLIdopA_2S 1,4 aDGlcpNS_6S
EC 4.2.2.8: heparin-sulfate lyase bDGlcpA 1,4 aDGlcpNAc 1,4 bDGlcpA 1,4 aDGlcpNAc
Characterized enzymes:
heparinase III / heparin lyase III (HepIII), EC 4.2.2.8 - Bacteroides stercoris HJ-15; GenBank ACT66689.1; UniProt C7EXL6; subfamily 2
lyase cleaving heparin, heparan sulfate and desulfated heparin (HepIII; BT4662), EC 4.2.2.7, 4.2.2.8 - Bacteroides thetaiotaomicron VPI-5482; GenBank AAO79767.1; UniProt Q89YR9; PDB 4FNV; subfamily 2
lyase cleaving heparin, heparan sulfate and desulfated heparin (Hep III; BT4657; BT_4657), EC 4.2.2.7, 4.2.2.8 - Bacteroides thetaiotaomicron VPI-5482; GenBank AAO79762.1; UniProt Q89YS4; PDB 5JMD, 5JMF; subfamily 2
heparin-sulfate lyase / heparinase III (HepC; HepIII; Phep_3797), EC 4.2.2.8 - Pedobacter heparinus DSM 2366; GenBank ACU05988.1; UniProt C6XUY0, Q59289; PDB 4MMH, 4MMI; subfamily 2